Organism: Vagococcus elongatus. Proteins placed by automatic annotation (unreviewed entries).

Sub-pathway: protein N(6)-(lipoyl)lysine from lipoate
Step 1 of 2: lipoate--protein ligase (EC 6.3.1.20). Genes: CBF29_11490 (A0A430ANG2)
  L-lysyl-[lipoyl-carrier protein] + (R)-lipoate + ATP = N(6)-[(R)-lipoyl]-L-lysyl-[lipoyl-carrier protein] + AMP + diphosphate + H(+) [RHEA:49288]

Pathway: protein lipoylation via exogenous pathway (protein modification) in Vagococcus elongatus.
